# Biotin metabolism - Staphylococcus lloydii
KEGG pathway sllo00780
Organism: Staphylococcus lloydii (Prokaryotes > Bacteria > Bacilli > Staphylococcus)
Genes are placed on KEGG's reference pathway by orthology. The organism may not use every step.
Class: Metabolism > Metabolism of cofactors and vitamins

Biotin (vitamin H or vitamin B7) is the essential cofactor of biotin-dependent carboxylases, such as pyruvate carboxylase and acetyl-CoA carboxylase. Mammals cannot synthesize biotin, while in bacteria, fungi, and plants it is synthesized from pimelate thioester through different pathways. In E. coli and many organisms, pimelate thioester is derived from malonyl-ACP. The pathway starts with the methylation to malonyl-ACP methyl ester, followed by the fatty acid chain elongation cycle to form pimeloyl-ACP methyl ester, which is then demethylated to form pimeloyl-ACP. Pimeloyl-ACP is converted to biotin through the final four steps in the biotin bicyclic ring assembly, which are conserved among biotin-producing organisms. In B. subtilis, biotin is derived from pimeloyl-ACP formed by oxidative cleavage of long-chain acyl-ACPs. Some bacteria synthesize biotin from pimeloyl-CoA derived from pimelate. Biotin is covalently attached to biotin-dependent carboxylase by biotin protein ligase, also known as holocarboxylase synthase in mammals, to form an active holocarboxylase. After degradation of the biotinylated carboxylase into biocytin, it is further degraded by biotinidase to release free biotin, which is recycled in holocarboxylase synthesis. Biotin is catabolized by beta-oxidation of the valeric acid side chain or oxidation of sulfur in the heterocyclic ring.

Pimeloyl-ACP biosynthesis, BioC-BioH pathway, malonyl-ACP => pimeloyl-ACP (module M00572, partly present):
Step 1: Malonyl-[acyl-carrier protein] => Malonyl-[acp] methyl ester. Reaction R09543. No gene is listed for this step.
Step 2: Malonyl-[acp] methyl ester => 3-Ketoglutaryl-[acp] methyl ester. Malonyl-[acp] methyl ester + Malonyl-[acyl-carrier protein] <=> 3-Ketoglutaryl-[acp] methyl ester + CO2 + Acyl-carrier protein (R10115, EC 2.3.1.179). Catalysed by 3-oxoacyl-[acyl-carrier-protein] synthase II: fabF (ISP08_09040).
Step 3: 3-Ketoglutaryl-[acp] methyl ester => 3-Hydroxyglutaryl-[acp] methyl ester. 3-Ketoglutaryl-[acp] methyl ester + NADPH + H+ <=> 3-Hydroxyglutaryl-[acp] methyl ester + NADP+ (R10116, EC 1.1.1.100). Catalysed by 3-oxoacyl-[acyl-carrier protein] reductase: ISP08_01520, ISP08_07705, fabG (ISP08_07955).
Step 4: 3-Hydroxyglutaryl-[acp] methyl ester => Enoylglutaryl-[acp] methyl ester. 3-Hydroxyglutaryl-[acp] methyl ester <=> Enoylglutaryl-[acp] methyl ester + H2O (R10117, EC 4.2.1.59). Catalysed by 3-hydroxyacyl-[acyl-carrier-protein] dehydratase: fabZ (ISP08_04140).
Step 5: Enoylglutaryl-[acp] methyl ester => Glutaryl-[acp] methyl ester. Enoylglutaryl-[acp] methyl ester + NADPH + H+ <=> Glutaryl-[acp] methyl ester + NADP+ (R10118, EC 1.3.1.10). Catalysed by enoyl-[acyl-carrier protein] reductase I: fabI (ISP08_08925).
Step 6: Glutaryl-[acp] methyl ester => 3-Ketopimeloyl-[acp] methyl ester. Glutaryl-[acp] methyl ester + Malonyl-[acyl-carrier protein] <=> 3-Ketopimeloyl-[acp] methyl ester + CO2 + Acyl-carrier protein (R10119, EC 2.3.1.179). Catalysed by 3-oxoacyl-[acyl-carrier-protein] synthase II: fabF.
Step 7: 3-Ketopimeloyl-[acp] methyl ester => 3-Hydroxypimeloyl-[acp] methyl ester. 3-Ketopimeloyl-[acp] methyl ester + NADPH + H+ <=> 3-Hydroxypimeloyl-[acp] methyl ester + NADP+ (R10120, EC 1.1.1.100). Catalysed by 3-oxoacyl-[acyl-carrier protein] reductase: ISP08_01520, ISP08_07705, fabG.
Step 8: 3-Hydroxypimeloyl-[acp] methyl ester => Enoylpimeloyl-[acp] methyl ester. 3-Hydroxypimeloyl-[acp] methyl ester <=> Enoylpimeloyl-[acp] methyl ester + H2O (R10121, EC 4.2.1.59). Catalysed by 3-hydroxyacyl-[acyl-carrier-protein] dehydratase: fabZ.
Step 9: Enoylpimeloyl-[acp] methyl ester => Pimeloyl-[acyl-carrier protein] methyl ester. Enoylpimeloyl-[acp] methyl ester + NADPH + H+ <=> Pimeloyl-[acyl-carrier protein] methyl ester + NADP+ (R10122, EC 1.3.1.10). Catalysed by enoyl-[acyl-carrier protein] reductase I: fabI.
Step 10: Pimeloyl-[acyl-carrier protein] methyl ester => Pimeloyl-[acyl-carrier protein]. Reaction R09725. No gene is listed for this step.

Further reactions:
* Dethiobiotin => Biotin. Dethiobiotin + Sulfur donor + 2 S-Adenosyl-L-methionine + 2 e- + 2 H+ <=> Biotin + 2 L-Methionine + 2 5'-Deoxyadenosine (R01078, EC 2.8.1.6). Catalysed by biotin synthase: bioB (ISP08_01965).
* Biotin => Biotinyl-5'-AMP. ATP + Biotin <=> Diphosphate + Biotinyl-5'-AMP (R01074, EC 6.3.4.15). Catalysed by BirA family transcriptional regulator, biotin operon repressor / biotin---[acetyl-CoA-carboxylase] ligase: ISP08_06895.
* Biotinyl-5'-AMP => Holo-[carboxylase]. Biotinyl-5'-AMP + Apo-[carboxylase] <=> AMP + Holo-[carboxylase] (R05145, EC 6.3.4.15). Catalysed by BirA family transcriptional regulator, biotin operon repressor / biotin---[acetyl-CoA-carboxylase] ligase: ISP08_06895.
